Pathway: Valine, leucine and isoleucine biosynthesis - Varanus komodoensis (Komodo dragon)
KEGG pathway vko00290
Organism: Varanus komodoensis (Komodo dragon) (Eukaryotes > Animals > Reptiles > Squamata)
Derived from the reference map by orthology, which does not show that the pathway is active here.
Class: Metabolism > Amino acid metabolism

## Reactions
- 3-Methyl-2-oxobutanoic acid => L-Valine. L-Valine + 2-Oxoglutarate <=> 3-Methyl-2-oxobutanoic acid + L-Glutamate (R01214, EC 2.6.1.42). Catalysed by branched-chain amino acid aminotransferase: BCAT2 (123032193), BCAT1 (123034668).
- (S)-3-Methyl-2-oxopentanoic acid => L-Isoleucine. L-Isoleucine + 2-Oxoglutarate <=> (S)-3-Methyl-2-oxopentanoic acid + L-Glutamate (R02199, EC 2.6.1.42). Catalysed by branched-chain amino acid aminotransferase: BCAT2, BCAT1.
- L-Threonine => 2-Oxobutanoate. L-Threonine <=> 2-Oxobutanoate + Ammonia (R00996, EC 4.3.1.19). Catalysed by threonine dehydratase: 123018332; L-serine/L-threonine ammonia-lyase: SDSL (123032770), SDS (123032771).
- L-Leucine <=> 4-Methyl-2-oxopentanoate. L-Leucine + 2-Oxoglutarate <=> 4-Methyl-2-oxopentanoate + L-Glutamate (R01090, EC 2.6.1.42). Catalysed by branched-chain amino acid aminotransferase: BCAT2, BCAT1.
